L-kynurenine degradation in Rhodotorula diobovata

Class: Amino-acid degradation. Proteins placed by automatic annotation (unreviewed entries).

Sub-pathway: L-alanine and anthranilate from L-kynurenine
Step 1 of 1: kynureninase (EC 3.7.1.3). Genes: BNA5 (DMC30DRAFT_387153, A0A5C5G785)
  3-hydroxy-L-kynurenine + H2O = 3-hydroxyanthranilate + L-alanine + H(+) [RHEA:25143]
  L-kynurenine + H2O = anthranilate + L-alanine + H(+) [RHEA:16813]
